A KEGG organism pathway
Organism: Paraburkholderia bryophila (Prokaryotes > Bacteria > Betaproteobacteria > Paraburkholderia)
The steps and any description are KEGG's general ones. This genome's genes are matched to them by orthology.

## Reactions
- 1-Hydroxymethylnaphthalene => 1-Naphthaldehyde. 1-Hydroxymethylnaphthalene + NAD+ <=> 1-Naphthaldehyde + NADH + H+ (R06917, EC 1.1.1.1). Catalysed by S-(hydroxymethyl)glutathione dehydrogenase / alcohol dehydrogenase: NDK50_17350.
- (2-Naphthyl)methanol => 2-Naphthaldehyde. (2-Naphthyl)methanol + NAD+ <=> 2-Naphthaldehyde + NADH + H+ (R06927, EC 1.1.1.1). Catalysed by S-(hydroxymethyl)glutathione dehydrogenase / alcohol dehydrogenase: NDK50_17350.

This pathway is Naphthalene degradation - Paraburkholderia bryophila.
KEGG pathway pbry00626
Class: Metabolism > Xenobiotics biodegradation and metabolism
